Organism: Mesorhizobium australicum WSM2073. Proteins placed by automatic annotation (unreviewed entries).

Member: phosphatidylglycerol--prolipoprotein diacylglyceryl transferase (EC 2.5.1.145). Genes: lgt (Mesau_02207, L0KJD8)
  L-cysteinyl-[prolipoprotein] + a 1,2-diacyl-sn-glycero-3-phospho-(1'-sn-glycerol) = an S-1,2-diacyl-sn-glyceryl-L-cysteinyl-[prolipoprotein] + sn-glycerol 1-phosphate + H(+) [RHEA:56712]

Pathway: lipoprotein biosynthesis (diacylglyceryl transfer) (protein modification) in Mesorhizobium australicum WSM2073.
